# RNA polymerase - Brucella microti
KEGG pathway bmr03020
Organism: Brucella microti (Prokaryotes > Bacteria > Alphaproteobacteria > Brucella)
The steps and any description are KEGG's general ones. This genome's genes are matched to them by orthology.
Class: Genetic Information Processing > Transcription

[Genes]
- rpoB (BMI_I1253): DNA-directed RNA polymerase beta subunit [K03043; EC 2.7.7.6]
- rpoC (BMI_I1252): DNA-directed RNA polymerase beta' subunit [K03046; EC 2.7.7.6]
- rpoA (BMI_I1220): DNA-directed RNA polymerase alpha subunit [K03040; EC 2.7.7.6]
- rpoZ (BMI_I650): DNA-directed RNA polymerase omega subunit [K03060; EC 2.7.7.6]
